Organism: Leishmania panamensis. Proteins placed by automatic annotation (unreviewed entries).

Sub-pathway: CDP-diacylglycerol from sn-glycerol 3-phosphate
Step 3 of 3: phosphatidate cytidylyltransferase (EC 2.7.7.41). Genes: LPMP_261600 (A0A088RTF5), LPMP_323010 (A0A088RZ47)
  a 1,2-diacyl-sn-glycero-3-phosphate + CTP + H(+) = a CDP-1,2-diacyl-sn-glycerol + diphosphate [RHEA:16229]

Pathway: CDP-diacylglycerol biosynthesis (phospholipid metabolism) in Leishmania panamensis.
